Gut microbiome atlas model msp_1377: One carbon pool by folate
Organism: Collinsella sp. UBA1690 (metagenomic species pangenome msp_1377)
13 reactions.
The model file names no subsystems; reactions are grouped by the subsystem or pathway that their identifiers have in BiGG, VMH, KEGG or MetaCyc, so a group may be only a fragment of its pathway.

1. 5,6,7,8-Tetrahydrofolate:NAD+ oxidoreductase, EC 1.5.1.3
   NADH + H+ + Dihydrofolate => NAD + Tetrahydrofolate  (cytosol)

2. Formate:tetrahydrofolate ligase (ADP-forming), EC 3.5.4.9, 6.3.4.3
   ATP + Formate + Tetrahydrofolate => ADP + Phosphate + 10-Formyltetrahydrofolate  (cytosol)

3. 5,10-Methenyltetrahydrofolate 5-hydrolase(decyclizing), EC 3.5.4.9, 6.3.4.3
   H2O + 5-10-Methenyltetrahydrofolate <=> H+ + 10-Formyltetrahydrofolate  (cytosol)

4. 10-Formyltetrahydrofolate:L-methionyl-tRNA N-formyltransferase, EC 2.1.2.9
   10-Formyltetrahydrofolate + L-Methionyl-tRNA => H+ + Tetrahydrofolate + N-Formylmethionyl-tRNA  (cytosol)

5. dihydrofolate reductase, EC 1.5.1.3
   2 NADP + Tetrahydrofolate => 2 NADPH + 2 H+ + Folate  (cytosol)

6. 5,6,7,8-Tetrahydrofolate:NAD+ oxidoreductase, EC 1.5.1.3
   2 NAD + Tetrahydrofolate <=> 2 NADH + 2 H+ + Folate  (cytosol)

7. 5,6,7,8-Tetrahydrofolate:NADP+ oxidoreductase, EC 1.5.1.3
   NADPH + H+ + Dihydrofolate => NADP + Tetrahydrofolate  (cytosol)

8. 5,10-methylenetetrahydrofolate:NADP+ oxidoreductase, EC 1.5.1.5
   NADP + 5-10-Methylenetetrahydrofolate <=> NADPH + 5-10-Methenyltetrahydrofolate  (cytosol)

9. rxn03005, EC 2.1.2.2
   H2O + 5-10-Methenyltetrahydrofolate + GAR => 2 H+ + Tetrahydrofolate + N-Formyl-GAR  (cytosol)

10. 5-methyltetrahydrofolate:NADP+ oxidoreductase, EC 1.5.1.20, 1.7.99.5
   NADPH + H+ + 5-10-Methylenetetrahydrofolate => NADP + 5-Methyltetrahydrofolate  (cytosol)

11. Dihydrofolate:NAD+ oxidoreductase, EC 1.5.1.3
   NAD + Dihydrofolate => NADH + H+ + Folate  (cytosol)

12. Dihydrofolate:NADP+ oxidoreductase, EC 1.5.1.3
   NADP + Dihydrofolate => NADPH + H+ + Folate  (cytosol)

13. 5-methyltetrahydrofolate:NAD+ oxidoreductase, EC 1.5.1.20
   NADH + H+ + 5-10-Methylenetetrahydrofolate => NAD + 5-Methyltetrahydrofolate  (cytosol)